Integrated stress response (ISR) signaling pathway - Aneurinibacillus uraniidurans
KEGG pathway aud04156
Organism: Aneurinibacillus uraniidurans (Prokaryotes > Bacteria > Bacilli > Aneurinibacillus)
The steps and any description are KEGG's general ones. This genome's genes are matched to them by orthology.
Only part of this genome's gene assignments is listed here.
Class: Cellular Processes > Cell growth and death

[Genes]
- dnaK (PO771_04810): molecular chaperone DnaK [K04043]
- groL (PO771_17145): chaperonin GroEL [K04077; EC 5.6.1.7]
- htpG (PO771_11765): molecular chaperone HtpG [K04079]
